MapMan bin: RNA biosynthesis > RNA polymerase II-dependent transcription > transcription co-activation > MEDIATOR complex > tail module > component MED14
Species: Arabidopsis thaliana
Database: MapMan bin assignment (MapMan store resource 532)
Identifier: 15.3.4.4.3.4
Parent bin: RNA biosynthesis > RNA polymerase II-dependent transcription > transcription co-activation > MEDIATOR complex > tail module

Genes assigned to this bin (1):
- SWP (RNA polymerase II transcription mediator)
